UDP-N-acetyl-alpha-D-glucosamine biosynthesis in Streptacidiphilus pinicola

Class: Nucleotide-sugar biosynthesis. Proteins placed by automatic annotation (unreviewed entries).

Sub-pathway: UDP-N-acetyl-alpha-D-glucosamine from N-acetyl-alpha-D-glucosamine 1-phosphate
Step 1 of 1: UDP-N-acetylglucosamine diphosphorylase (EC 2.7.7.23); glucosamine-1-phosphate N-acetyltransferase (EC 2.3.1.157). Genes: glmU (DN069_12585, A0A2X0IQ06)
  N-acetyl-alpha-D-glucosamine 1-phosphate + UTP + H(+) = UDP-N-acetyl-alpha-D-glucosamine + diphosphate [RHEA:13509]
  alpha-D-glucosamine 1-phosphate + acetyl-CoA = N-acetyl-alpha-D-glucosamine 1-phosphate + CoA + H(+) [RHEA:13725]
